MapMan bin: Solute transport > carrier-mediated transport > MFS superfamily > SP family > polyol/monosaccharide transporter (PLT)
Species: Setaria viridis
Database: MapMan bin assignment (PLAZA 5.0)
Identifier: 24.2.2.1.7
Parent bin: Solute transport > carrier-mediated transport > MFS superfamily > SP family

Genes assigned to this bin (23):
LOC117834117, LOC117866862, LOC117849438, LOC117866438, LOC117863522, LOC117847452, LOC117836327, LOC117847223, LOC117833898, LOC117847224, LOC117833737, Sevir.8G215500, LOC117836101, LOC117839629, LOC117842638, LOC117866782, LOC117833874, LOC117836987, LOC117840731, LOC117866565, LOC117849437, LOC117846410, LOC117843205
